Pentose phosphate pathway in Pusillimonas minor

Class: Carbohydrate degradation. Proteins placed by automatic annotation (unreviewed entries).

Sub-pathway: D-ribose 5-phosphate from D-ribulose 5-phosphate (non-oxidative stage)
Step 1 of 1: ribose-5-phosphate isomerase (EC 5.3.1.6). Genes: rpiA (GTU67_13095, A0A842HRM9)
  aldehydo-D-ribose 5-phosphate = D-ribulose 5-phosphate [RHEA:14657]

Sub-pathway: D-glyceraldehyde 3-phosphate and beta-D-fructose 6-phosphate from D-ribose 5-phosphate and D-xylulose 5-phosphate (non-oxidative stage)
Step 2 of 3: transaldolase (EC 2.2.1.2). Genes: tal (GTU67_10855, A0A842HQB5)
  D-sedoheptulose 7-phosphate + D-glyceraldehyde 3-phosphate = D-erythrose 4-phosphate + beta-D-fructose 6-phosphate [RHEA:17053]
